One subsystem of Gut microbiome atlas model msp_2211, a genome-scale metabolic model of unclassified Ruminococcus (metagenomic species pangenome msp_2211): 6 reactions.
The model file names no subsystems; reactions are grouped by the subsystem or pathway that their identifiers have in BiGG, VMH, KEGG or MetaCyc, so a group may be only a fragment of its pathway.

- NADP + Isocitrate → NADPH + CO2 + 2-Oxoglutarate in the cytosol. Isocitrate:NADP+ oxidoreductase (decarboxylating) (EC 1.1.1.42), no gene assigned.
- H2O + GSH ⇌ L-Glutamate + Cys-Gly in the cytosol. glutathione hydralase (periplasmic) (EC 2.3.2.2, 3.4.11.4), no gene assigned.
- ATP + L-Glutamate + L-Cysteine → ADP + Phosphate + H+ + gamma-Glutamylcysteine in the cytosol. L-Glutamate:L-cysteine gamma-ligase (ADP-forming) (EC 6.3.2.2), no gene assigned.
- H2O + Cys-Gly ⇌ Glycine + L-Cysteine in the cytosol. membrane alanyl aminopeptidase (EC 3.4.11.2, 3.4.11.1, 3.4.11.23, 3.4.13.3), no gene assigned.
- Acetyl-CoA + R-S-Alanine → CoA + Mercapturic acid in the cytosol. Acetyl-CoA:S-substituted L-cysteine N-acetyltransferase (EC 2.3.1.80), no gene assigned.
- S-Adenosylmethioninamine + Cadaverine → H+ + 5-Methylthioadenosine + Aminopropylcadaverine in the cytosol. S-adenosylmethioninamine:cadaverine 3-aminopropyltransferase (EC 2.5.1.16), no gene assigned.

Subsystem: Glutathione metabolism